Organism: Salmo salar. Proteins placed by automatic annotation (unreviewed entries).

Member: alpha-1,3-mannosyl-glycoprotein 2-beta-N-acetylglucosaminyltransferase (EC 2.4.1.101). Genes: MGAT1 (B5X2V8), LOC106570655 (A0A1S3M6K9), mgat1a (A0A1S3NZJ8), mgat1b (A0A1S3Q2K9)
  N(4)-(alpha-D-Man-(1->3)-[alpha-D-Man-(1->3)-[alpha-D-Man-(1->6)]-alpha-D-Man-(1->6)]-beta-D-Man-(1->4)-beta-D-GlcNAc-(1->4)-beta-D-GlcNAc)-L-asparaginyl-[protein] (N-glucan mannose isomer 5A1,2) + UDP-N-acetyl-alpha-D-glucosamine = N(4)-{beta-D-GlcNAc-(1->2)-alpha-D-Man-(1->3)-[alpha-D-Man-(1->3)-[alpha-D-Man-(1->6)]-alpha-D-Man-(1->6)]-beta-D-Man-(1->4)-beta-D-GlcNAc-(1->4)-beta-D-GlcNAc}-L-asparaginyl-[protein] + UDP + H(+) [RHEA:11456]
Member: glycoprotein 6-alpha-L-fucosyltransferase (EC 2.4.1.68). Genes: LOC106571665 (A0A1S3MBN0), LOC106602554 (A0A1S3REG7)
  N(4)-{beta-D-GlcNAc-(1->2)-alpha-D-Man-(1->3)-[beta-D-GlcNAc-(1->2)-alpha-D-Man-(1->6)]-beta-D-Man-(1->4)-beta-D-GlcNAc-(1->4)-beta-D-GlcNAc}-L-asparaginyl-[protein] + GDP-beta-L-fucose = an N(4)-{beta-D-GlcNAc-(1->2)-alpha-D-Man-(1->3)-[beta-D-GlcNAc-(1->2)-alpha-D-Man-(1->6)]-beta-D-Man-(1->4)-beta-D-GlcNAc-(1->4)-[alpha-L-Fuc-(1->6)]-beta-D-GlcNAc}-L-asparaginyl-[protein] + GDP + H(+) [RHEA:12985]
Member: UDP-N-acetylglucosamine--dolichyl-phosphate N-acetylglucosaminephosphotransferase (EC 2.7.8.15). Genes: GPT (B5X138)
  a di-trans,poly-cis-dolichyl phosphate + UDP-N-acetyl-alpha-D-glucosamine = an N-acetyl-alpha-D-glucosaminyl-diphospho-di-trans,poly-cis-dolichol + UMP [RHEA:13289]
Member: dolichyldiphosphatase (EC 3.6.1.43). Genes: dolpp1 (A0A1S3M155)
  a di-trans,poly-cis-dolichyl diphosphate + H2O = a di-trans,poly-cis-dolichyl phosphate + phosphate + H(+) [RHEA:14385]
Member: xylosylprotein 4-beta-galactosyltransferase (EC 2.4.1.133). Genes: LOC106604202 (A0A1S3RP59), b4galt7 (A0A1S3SWH7)
  3-O-(beta-D-xylosyl)-L-seryl-[protein] + UDP-alpha-D-galactose = 3-O-(beta-D-galactosyl-(1->4)-beta-D-xylosyl)-L-seryl-[protein] + UDP + H(+) [RHEA:15297]
Member: N-acetylgalactosaminide beta-1,3-galactosyltransferase (EC 2.4.1.122). Genes: c1galt1lb (A0A1S3LBM8), c1galt1la (A0A1S3LK35), LOC106570288 (A0A1S3M4K6), LOC106588683 (A0A1S3Q0A4), LOC106601608 (A0A1S3RAN1)
  an N-acetyl-alpha-D-galactosaminyl derivative + UDP-alpha-D-galactose = a beta-D-galactosyl-(1->3)-N-acetyl-alpha-D-galactosaminyl derivative + UDP + H(+) [RHEA:15621]
Member: alpha-1,6-mannosyl-glycoprotein 6-beta-N-acetylglucosaminyltransferase (EC 2.4.1.155). Genes: LOC106564922 (A0A1S3L7G8), LOC106574313 (A0A1S3MRA7), LOC106575089 (A0A1S3MUG7), LOC106579191 (A0A1S3NGG0), LOC106588199 (A0A1S3PXJ3)
  N(4)-{beta-D-GlcNAc-(1->2)-[beta-D-GlcNAc-(1->4)]-alpha-D-Man-(1->3)-[beta-D-GlcNAc-(1->2)-alpha-D-Man-(1->6)]-beta-D-Man-(1->4)-beta-D-GlcNAc-(1->4)-beta-D-GlcNAc}-L-asparaginyl-[protein] + UDP-N-acetyl-alpha-D-glucosamine = N(4)-{beta-D-GlcNAc-(1->2)-[beta-D-GlcNAc-(1->4)]-alpha-D-Man-(1->3)-[beta-D-GlcNAc-(1->2)-[beta-D-GlcNAc-(1->6)]-alpha-D-Man-(1->6)]-beta-D-Man-(1->4)-beta-D-GlcNAc-(1->4)-beta-D-GlcNAc}-L-asparaginyl-[protein] + UDP + H(+) [RHEA:16921]
Member: dolichyl-phosphate-mannose--protein mannosyltransferase (EC 2.4.1.109). Genes: pomt1 (A0A1S3NLJ4), pomt2 (A0A1S3SPX6)
  a di-trans,poly-cis-dolichyl beta-D-mannosyl phosphate + L-seryl-[protein] = 3-O-(alpha-D-mannosyl)-L-seryl-[protein] + a di-trans,poly-cis-dolichyl phosphate + H(+) [RHEA:17377]
  a di-trans,poly-cis-dolichyl beta-D-mannosyl phosphate + L-threonyl-[protein] = 3-O-(alpha-D-mannosyl)-L-threonyl-[protein] + a di-trans,poly-cis-dolichyl phosphate + H(+) [RHEA:53396]
Member: N-acetyllactosamine synthase (EC 2.4.1.90). Genes: LOC106563608 (A0A1S3L1G8), LOC106582539 (A0A1S3P0T1), b4galt2 (A0A1S3R2I9), LOC106602598 (A0A1S3REQ7), LOC106602599 (A0A1S3RER2), LOC106603047 (A0A1S3RH87), LOC106604638 (A0A1S3RSZ0), LOC106605235 (A0A1S3RV21)
  N-acetyl-D-glucosamine + UDP-alpha-D-galactose = beta-D-galactosyl-(1->4)-N-acetyl-D-glucosamine + UDP + H(+) [RHEA:17745]
Member: N-acetyllactosamine synthase (EC 2.4.1.90); neolactotriaosylceramide beta-1,4-galactosyltransferase (EC 2.4.1.275); beta-N-acetylglucosaminylglycopeptide beta-1,4-galactosyltransferase (EC 2.4.1.38). Genes: b4galt3 (A0A1S3LGK0)
  N-acetyl-D-glucosamine + UDP-alpha-D-galactose = beta-D-galactosyl-(1->4)-N-acetyl-D-glucosamine + UDP + H(+) [RHEA:17745]
  a beta-D-GlcNAc-(1->3)-beta-D-Gal-(1->4)-beta-D-Glc-(1<->1)-Cer(d18:1(4E)) + UDP-alpha-D-galactose = a neolactoside nLc4Cer(d18:1(4E)) + UDP + H(+) [RHEA:31499]
  an N-acetyl-beta-D-glucosaminyl derivative + UDP-alpha-D-galactose = a beta-D-galactosyl-(1->4)-N-acetyl-beta-D-glucosaminyl derivative + UDP + H(+) [RHEA:22932]
  a neolactoside IV(3)-beta-GlcNAc-nLc4Cer + UDP-alpha-D-galactose = a neolactoside nLc6Cer + UDP + H(+) [RHEA:62548]
  a beta-D-glucosylceramide + UDP-alpha-D-galactose = a beta-D-galactosyl-(1->4)-beta-D-glucosyl-(1<->1)-ceramide + UDP + H(+) [RHEA:62552]
Member: N-acetylglucosaminyl-proteoglycan 4-beta-glucuronosyltransferase (EC 2.4.1.225); glucuronosyl-N-acetylglucosaminyl-proteoglycan 4-alpha-N-acetylglucosaminyltransferase (EC 2.4.1.224). Genes: EXT1C (C0H8V7), ext1c (A0A1S3M1G3), LOC106570050 (A0A1S3M345), LOC106571404 (A0A1S3MA82), LOC106588496 (A0A1S3PZE4), ext1b (A0A1S3Q0V1), LOC106607809 (A0A1S3S8H5)
  3-O-{alpha-D-GlcNAc-[(1->4)-beta-D-GlcA-(1->4)-alpha-D-GlcNAc](n)-(1->4)-beta-D-GlcA-(1->3)-beta-D-Gal-(1->3)-beta-D-Gal-(1->4)-beta-D-Xyl}-L-seryl-[protein] + UDP-alpha-D-glucuronate = 3-O-{[(1->4)-beta-D-GlcA-(1->4)-alpha-D-GlcNAc](n+1)-(1->4)-beta-D-GlcA-(1->3)-beta-D-Gal-(1->3)-beta-D-Gal-(1->4)-beta-D-Xyl}-L-seryl-[protein] + UDP + H(+) [RHEA:20908]
  3-O-{[(1->4)-beta-D-GlcA-(1->4)-alpha-D-GlcNAc](n)-(1->4)-beta-D-GlcA-(1->3)-beta-D-Gal-(1->3)-beta-D-Gal-(1->4)-beta-D-Xyl}-L-seryl-[protein] + UDP-N-acetyl-alpha-D-glucosamine = 3-O-{alpha-D-GlcNAc-[(1->4)-beta-D-GlcA-(1->4)-alpha-D-GlcNAc](n)-(1->4)-beta-D-GlcA-(1->3)-beta-D-Gal-(1->3)-beta-D-Gal-(1->4)-beta-D-Xyl}-L-seryl-[protein] + UDP + H(+) [RHEA:16213]
Member: dolichyl-phosphate beta-D-mannosyltransferase (EC 2.4.1.83). Genes: LOC106566454 (A0A1S3LGA6), dpm1 (A0A1S3MED5)
  a di-trans,poly-cis-dolichyl phosphate + GDP-alpha-D-mannose = a di-trans,poly-cis-dolichyl beta-D-mannosyl phosphate + GDP [RHEA:21184]
Member: dolichyl-diphosphooligosaccharide--protein glycotransferase (EC 2.4.99.18). Genes: STT3A (B5X1I8), LOC106570075 (A0A1S3M2P9), LOC106588202 (A0A1S3PXM6), LOC106603544 (A0A1S3RMD1)
  a di-trans,poly-cis-dolichyl diphosphooligosaccharide + L-asparaginyl-[protein] = N(4)-(oligosaccharide-(1->4)-N-acetyl-beta-D-glucosaminyl-(1->4)-N-acetyl-beta-D-glucosaminyl)-L-asparaginyl-[protein] + a di-trans,poly-cis-dolichyl diphosphate + H(+) [RHEA:22980]
Member: galactosylgalactosylxylosylprotein 3-beta-glucuronosyltransferase (EC 2.4.1.135). Genes: LOC106567633 (A0A1S3LNS2), LOC106576988 (A0A1S3N4W4), b3gat3 (A0A1S3NAM8), LOC106581230 (A0A1S3NT74), LOC106603654 (A0A1S3RMW7), LOC106607144 (A0A1S3S4F1), LOC106612958 (A0A1S3T0M0)
  3-O-(beta-D-galactosyl-(1->3)-beta-D-galactosyl-(1->4)-beta-D-xylosyl)-L-seryl-[protein] + UDP-alpha-D-glucuronate = 3-O-(beta-D-GlcA-(1->3)-beta-D-Gal-(1->3)-beta-D-Gal-(1->4)-beta-D-Xyl)-L-seryl-[protein] + UDP + H(+) [RHEA:24168]
Member: GDP-Man:Man1GlcNAc2-PP-dolichol alpha-1,3-mannosyltransferase (EC 2.4.1.132); GDP-Man:Man2GlcNAc2-PP-dolichol alpha-1,6-mannosyltransferase (EC 2.4.1.257). Genes: alg2 (A0A1S3MRS9), LOC106606060 (A0A1S3RZI3)
  a beta-D-Man-(1->4)-beta-D-GlcNAc-(1->4)-alpha-D-GlcNAc-diphospho-di-trans,poly-cis-dolichol + GDP-alpha-D-mannose = an alpha-D-Man-(1->3)-beta-D-Man-(1->4)-beta-D-GlcNAc-(1->4)-alpha-D-GlcNAc-diphospho-di-trans,poly-cis-dolichol + GDP + H(+) [RHEA:29515]
  an alpha-D-Man-(1->3)-beta-D-Man-(1->4)-beta-D-GlcNAc-(1->4)-alpha-D-GlcNAc-diphospho-di-trans,poly-cis-dolichol + GDP-alpha-D-mannose = an alpha-D-Man-(1->3)-[alpha-D-Man-(1->6)]-beta-D-Man-(1->4)-beta-D-GlcNAc-(1->4)-alpha-D-GlcNAc-diphospho-di-trans,poly-cis-dolichol + GDP + H(+) [RHEA:29519]
Member: GDP-Man:Man3GlcNAc2-PP-dolichol alpha-1,2-mannosyltransferase (EC 2.4.1.131). Genes: ALG11 (C0H9N3), alg11 (A0A1S3MQC1), LOC106586488 (A0A1S3PNS4)
  an alpha-D-Man-(1->3)-[alpha-D-Man-(1->6)]-beta-D-Man-(1->4)-beta-D-GlcNAc-(1->4)-alpha-D-GlcNAc-diphospho-di-trans,poly-cis-dolichol + 2 GDP-alpha-D-mannose = an alpha-D-Man-(1->2)-alpha-D-Man-(1->2)-alpha-D-Man-(1->3)-[alpha-D-Man-(1->6)]-beta-D-Man-(1->4)-beta-D-GlcNAc-(1->4)-alpha-D-GlcNAc-diphospho-di-trans,poly-cis-dolichol + 2 GDP + 2 H(+) [RHEA:29523]
Member: dolichyl-P-Man:Man5GlcNAc2-PP-dolichol alpha-1,3-mannosyltransferase (EC 2.4.1.258). Genes: ALG3 (C0H8S4), LOC106600580 (A0A1S3R6R5)
  an alpha-D-Man-(1->2)-alpha-D-Man-(1->2)-alpha-D-Man-(1->3)-[alpha-D-Man-(1->6)]-beta-D-Man-(1->4)-beta-D-GlcNAc-(1->4)-alpha-D-GlcNAc-diphospho-di-trans,poly-cis-dolichol + a di-trans,poly-cis-dolichyl beta-D-mannosyl phosphate = an alpha-D-Man-(1->2)-alpha-D-Man-(1->2)-alpha-D-Man-(1->3)-[alpha-D-Man-(1->3)-alpha-D-Man-(1->6)]-beta-D-Man-(1->4)-beta-D-GlcNAc-(1->4)-alpha-D-GlcNAc-diphospho-di-trans,poly-cis-dolichol + a di-trans,poly-cis-dolichyl phosphate + H(+) [RHEA:29527]
Member: dolichyl-P-Man:Man7GlcNAc2-PP-dolichol alpha-1,6-mannosyltransferase (EC 2.4.1.260). Genes: ALG12 (B5X495)
  an alpha-D-Man-(1->2)-alpha-D-Man-(1->2)-alpha-D-Man-(1->3)-[alpha-D-Man-(1->2)-alpha-D-Man-(1->3)-alpha-D-Man-(1->6)]-beta-D-Man-(1->4)-beta-D-GlcNAc-(1->4)-alpha-D-GlcNAc-diphospho-di-trans,poly-cis-dolichol + a di-trans,poly-cis-dolichyl beta-D-mannosyl phosphate = an alpha-D-Man-(1->2)-alpha-D-Man-(1->2)-alpha-D-Man-(1->3)-[alpha-D-Man-(1->2)-alpha-D-Man-(1->3)-[alpha-D-Man-(1->6)]-alpha-D-Man-(1->6)]-beta-D-Man-(1->4)-beta-D-GlcNAc-(1->4)-alpha-D-GlcNAc-diphospho-di-trans,poly-cis-dolichol + a di-trans,poly-cis-dolichyl phosphate + H(+) [RHEA:29535]
Member: dolichyl-P-Glc:Man9GlcNAc2-PP-dolichol alpha-1,3-glucosyltransferase (EC 2.4.1.267). Genes: alg6 (A0A1S3KJJ9)
  an alpha-D-Man-(1->2)-alpha-D-Man-(1->2)-alpha-D-Man-(1->3)-[alpha-D-Man-(1->2)-alpha-D-Man-(1->3)-[alpha-D-Man-(1->2)-alpha-D-Man-(1->6)]-alpha-D-Man-(1->6)]-beta-D-Man-(1->4)-beta-D-GlcNAc-(1->4)-alpha-D-GlcNAc-diphospho-di-trans,poly-cis-dolichol + a di-trans,poly-cis-dolichyl beta-D-glucosyl phosphate = an alpha-D-Glc-(1->3)-alpha-D-Man-(1->2)-alpha-D-Man-(1->2)-alpha-D-Man-(1->3)-[alpha-D-Man-(1->2)-alpha-D-Man-(1->3)-[alpha-D-Man-(1->2)-alpha-D-Man-(1->6)]-alpha-D-Man-(1->6)]-beta-D-Man-(1->4)-beta-D-GlcNAc-(1->4)-alpha-D-GlcNAc-diphospho-di-trans,poly-cis-dolichol + a di-trans,poly-cis-dolichyl phosphate + H(+) [RHEA:30635]
Member: glucosylceramide beta-1,4-galactosyltransferase (EC 2.4.1.274). Genes: b4galt5 (A0A1S3LI14), LOC106584194 (A0A1S3PAR6)
  a beta-D-glucosyl-(1<->1')-N-acylsphing-4-enine + UDP-alpha-D-galactose = a beta-D-Gal-(1->4)-beta-D-Glc-(1<->1)-Cer(d18:1(4E)) + UDP + H(+) [RHEA:31495]
Member: protein O-mannose beta-1,4-N-acetylglucosaminyltransferase (EC 2.4.1.312). Genes: LOC106579937 (A0A1S3NK83), LOC106605419 (A0A1S3RW91)
  3-O-(alpha-D-mannosyl)-L-threonyl-[protein] + UDP-N-acetyl-alpha-D-glucosamine = 3-O-(N-acetyl-beta-D-glucosaminyl-(1->4)-alpha-D-mannosyl)-L-threonyl-[protein] + UDP + H(+) [RHEA:37663]
Member. Genes: LOC106577863 (A0A1S3N8Y3)
  3-O-[beta-D-Xyl-(1->4)-Rib-ol-P-Rib-ol-P-3-beta-D-GalNAc-(1->3)-beta-D-GlcNAc-(1->4)-(O-6-P-alpha-D-Man)]-Thr-[protein] + UDP-alpha-D-glucuronate = 3-O-[beta-D-GlcA-(1->3)-beta-D-Xyl-(1->4)-Rib-ol-P-Rib-ol-P-3-beta-D-GalNAc-(1->3)-beta-D-GlcNAc-(1->4)-(O-6-P-alpha-D-Man)]-Thr-[protein] + UDP + H(+) [RHEA:46860]
Member: polypeptide N-acetylgalactosaminyltransferase (EC 2.4.1.41). Genes: GALT2 (C0HA92), galnt6 (A0A1S3LJW3), LOC106567995 (A0A1S3LR63), galnt14 (A0A1S3MAD5), LOC106572703 (A0A1S3MI61), LOC106579603 (A0A1S3NI80), galnt3 (A0A1S3NW23), LOC106586200 (A0A1S3PM56), galnt2 (A0A1S3Q5W8), LOC106590430 (A0A1S3QAN9), LOC106603494 (A0A1S3RKG8), LOC106607829 (A0A1S3S8M2)
  L-threonyl-[protein] + UDP-N-acetyl-alpha-D-galactosamine = a 3-O-[N-acetyl-alpha-D-galactosaminyl]-L-threonyl-[protein] + UDP + H(+) [RHEA:52424]
  L-seryl-[protein] + UDP-N-acetyl-alpha-D-galactosamine = a 3-O-[N-acetyl-alpha-D-galactosaminyl]-L-seryl-[protein] + UDP + H(+) [RHEA:23956]
Member: ditrans,polycis-polyprenyl diphosphate synthase [(2E,6E)-farnesyl diphosphate specific] (EC 2.5.1.87). Genes: NGBR (B5X0Q7), nus1 (A0A1S3S8E5)
  n isopentenyl diphosphate + (2E,6E)-farnesyl diphosphate = a di-trans,poly-cis-polyprenyl diphosphate + n diphosphate [RHEA:53008]
Member: dolichyl-phosphate-mannose--protein mannosyltransferase (EC 2.4.1.109). Genes: pomt2 (A0A1S3SPX7)
  a di-trans,poly-cis-dolichyl beta-D-mannosyl phosphate + L-threonyl-[protein] = 3-O-(alpha-D-mannosyl)-L-threonyl-[protein] + a di-trans,poly-cis-dolichyl phosphate + H(+) [RHEA:53396]
  a di-trans,poly-cis-dolichyl beta-D-mannosyl phosphate + L-seryl-[protein] = 3-O-(alpha-D-mannosyl)-L-seryl-[protein] + a di-trans,poly-cis-dolichyl phosphate + H(+) [RHEA:17377]
Member: D-ribitol-5-phosphate cytidylyltransferase (EC 2.7.7.40). Genes: crppa (A0A1S3RW50)
  D-ribulose 5-phosphate + CTP + H(+) = CDP-D-ribulose + diphosphate [RHEA:53612]
  D-ribitol 5-phosphate + CTP + H(+) = CDP-L-ribitol + diphosphate [RHEA:12456]
  D-ribose 5-phosphate + CTP + H(+) = CDP-D-ribose + diphosphate [RHEA:53872]
Member. Genes: pomgnt1 (A0A1S3P9G1)
  3-O-(alpha-D-mannosyl)-L-threonyl-[protein] + UDP-N-acetyl-alpha-D-glucosamine = 3-O-(N-acetyl-beta-D-glucosaminyl-(1->2)-alpha-D-mannosyl)-L-threonyl-[protein] + UDP + H(+) [RHEA:54128]
Member. Genes: LOC106580710 (A0A1S3NQJ5), LOC106584966 (A0A1S3PFE2)
  an N-acetyl-alpha-neuraminyl-(2->3)-beta-D-galactosyl-(1->4)-N-acetyl-beta-D-glucosaminyl derivative + GDP-beta-L-fucose = an alpha-Neu5Ac-(2->3)-beta-D-Gal-(1->4)-[alpha-L-Fuc-(1->3)]-beta-D-GlcNAc derivative + GDP + H(+) [RHEA:56076]
Member: 4-galactosyl-N-acetylglucosaminide 3-alpha-L-fucosyltransferase (EC 2.4.1.152). Genes: LOC106561893 (A0A1S3KSR0)
  an N-acetyl-alpha-neuraminyl-(2->3)-beta-D-galactosyl-(1->4)-N-acetyl-beta-D-glucosaminyl derivative + GDP-beta-L-fucose = an alpha-Neu5Ac-(2->3)-beta-D-Gal-(1->4)-[alpha-L-Fuc-(1->3)]-beta-D-GlcNAc derivative + GDP + H(+) [RHEA:56076]
  a beta-D-galactosyl-(1->4)-N-acetyl-beta-D-glucosaminyl derivative + GDP-beta-L-fucose = a beta-D-galactosyl-(1->4)-[alpha-L-fucosyl-(1->3)]-N-acetyl-beta-D-glucosaminyl derivative + GDP + H(+) [RHEA:14257]
  a neolactoside nLc4Cer + GDP-beta-L-fucose = a neolactoside III(3)-alpha-Fuc-nLc4Cer + GDP + H(+) [RHEA:48376]
  an alpha-Neu5Ac-(2->3)-beta-D-Gal-(1->4)-beta-D-GlcNAc-(1->3)-beta-D-Gal-(1->4)-beta-D-GlcNAc derivative + GDP-beta-L-fucose = an alpha-Neu5Ac-(2->3)-beta-D-Gal-(1->4)-beta-D-GlcNAc-(1->3)-beta-D-Gal-(1->4)-[alpha-L-Fuc-(1->3)]-beta-D-GlcNAc derivative + GDP + H(+) [RHEA:68044]
  alpha-D-galactosyl-(1->3)-beta-D-galactosyl-(1->4)-N-acetyl-beta-D-glucosaminyl-(1->3)-beta-D-galactosyl-(1->4)-beta-D-glucosyl-(1<->1')-ceramide + GDP-beta-L-fucose = a neolactoside IV(3)-alpha-Gal,III(3)-alpha-Fuc-nLc4Cer + GDP + H(+) [RHEA:48380]
  alpha-N-glycoloylneuraminosyl-(2->3)-beta-D-galactosyl-(1->4)-N-acetyl-beta-D-glucosaminyl-(1->3)-beta-D-galactosyl-(1->4)-N-acetyl-beta-D-glucosaminyl-(1->3)-beta-D-galactosyl-(1->4)-beta-D-glucosyl-(1<->1')-ceramide + GDP-beta-L-fucose = alpha-N-glycoloylneuraminosyl-(2->3)-beta-D-galactosyl-(1->4)-N-acetyl-beta-D-glucosaminyl-(1->3)-beta-D-galactosyl-(1->4)-[alpha-L-fucosyl-(1->3)]-N-acetyl-beta-D-glucosaminyl-(1->3)-beta-D-galactosyl-(1->4)-beta-D-glucosyl-(1<->1')-ceramide + GDP + H(+) [RHEA:48388]
  beta-D-Gal-(1->4)-beta-D-GlcNAc-(1->3)-beta-D-Gal-(1->4)-D-Glc + GDP-beta-L-fucose = beta-D-Gal-(1->4)-[alpha-L-Fuc-(1->3)]-beta-D-GlcNAc-(1->3)-beta-D-Gal-(1->4)-D-Glc + GDP + H(+) [RHEA:77187]
  an alpha-L-Fuc-(1->2)-beta-D-Gal-(1->4)-beta-D-GlcNAc derivative + GDP-beta-L-fucose = an alpha-L-Fuc-(1->2)-beta-D-Gal-(1->4)-[alpha-L-Fuc-(1->3)]-beta-D-GlcNAc derivative + GDP + H(+) [RHEA:77191]
Member: 4-galactosyl-N-acetylglucosaminide 3-alpha-L-fucosyltransferase (EC 2.4.1.152). Genes: LOC106606824 (A0A1S3S2T7)
  an N-acetyl-alpha-neuraminyl-(2->3)-beta-D-galactosyl-(1->4)-N-acetyl-beta-D-glucosaminyl derivative + GDP-beta-L-fucose = an alpha-Neu5Ac-(2->3)-beta-D-Gal-(1->4)-[alpha-L-Fuc-(1->3)]-beta-D-GlcNAc derivative + GDP + H(+) [RHEA:56076]
  a beta-D-galactosyl-(1->4)-N-acetyl-beta-D-glucosaminyl derivative + GDP-beta-L-fucose = a beta-D-galactosyl-(1->4)-[alpha-L-fucosyl-(1->3)]-N-acetyl-beta-D-glucosaminyl derivative + GDP + H(+) [RHEA:14257]
  a neolactoside nLc4Cer + GDP-beta-L-fucose = a neolactoside III(3)-alpha-Fuc-nLc4Cer + GDP + H(+) [RHEA:48376]
  an alpha-Neu5Ac-(2->3)-beta-D-Gal-(1->4)-beta-D-GlcNAc-(1->3)-beta-D-Gal-(1->4)-beta-D-GlcNAc derivative + GDP-beta-L-fucose = an alpha-Neu5Ac-(2->3)-beta-D-Gal-(1->4)-beta-D-GlcNAc-(1->3)-beta-D-Gal-(1->4)-[alpha-L-Fuc-(1->3)]-beta-D-GlcNAc derivative + GDP + H(+) [RHEA:68044]
  alpha-N-glycoloylneuraminosyl-(2->3)-beta-D-galactosyl-(1->4)-N-acetyl-beta-D-glucosaminyl-(1->3)-beta-D-galactosyl-(1->4)-N-acetyl-beta-D-glucosaminyl-(1->3)-beta-D-galactosyl-(1->4)-beta-D-glucosyl-(1<->1')-ceramide + GDP-beta-L-fucose = alpha-N-glycoloylneuraminosyl-(2->3)-beta-D-galactosyl-(1->4)-N-acetyl-beta-D-glucosaminyl-(1->3)-beta-D-galactosyl-(1->4)-[alpha-L-fucosyl-(1->3)]-N-acetyl-beta-D-glucosaminyl-(1->3)-beta-D-galactosyl-(1->4)-beta-D-glucosyl-(1<->1')-ceramide + GDP + H(+) [RHEA:48388]
  alpha-D-galactosyl-(1->3)-beta-D-galactosyl-(1->4)-N-acetyl-beta-D-glucosaminyl-(1->3)-beta-D-galactosyl-(1->4)-beta-D-glucosyl-(1<->1')-ceramide + GDP-beta-L-fucose = a neolactoside IV(3)-alpha-Gal,III(3)-alpha-Fuc-nLc4Cer + GDP + H(+) [RHEA:48380]
  beta-D-Gal-(1->4)-beta-D-GlcNAc-(1->3)-beta-D-Gal-(1->4)-D-Glc + GDP-beta-L-fucose = beta-D-Gal-(1->4)-[alpha-L-Fuc-(1->3)]-beta-D-GlcNAc-(1->3)-beta-D-Gal-(1->4)-D-Glc + GDP + H(+) [RHEA:77187]
  an alpha-L-Fuc-(1->2)-beta-D-Gal-(1->4)-beta-D-GlcNAc derivative + GDP-beta-L-fucose = an alpha-L-Fuc-(1->2)-beta-D-Gal-(1->4)-[alpha-L-Fuc-(1->3)]-beta-D-GlcNAc derivative + GDP + H(+) [RHEA:77191]
Member: 4-galactosyl-N-acetylglucosaminide 3-alpha-L-fucosyltransferase (EC 2.4.1.152). Genes: LOC106571726 (A0A1S3MBM8)
  an N-acetyl-alpha-neuraminyl-(2->3)-beta-D-galactosyl-(1->4)-N-acetyl-beta-D-glucosaminyl derivative + GDP-beta-L-fucose = an alpha-Neu5Ac-(2->3)-beta-D-Gal-(1->4)-[alpha-L-Fuc-(1->3)]-beta-D-GlcNAc derivative + GDP + H(+) [RHEA:56076]
  a beta-D-galactosyl-(1->4)-N-acetyl-beta-D-glucosaminyl derivative + GDP-beta-L-fucose = a beta-D-galactosyl-(1->4)-[alpha-L-fucosyl-(1->3)]-N-acetyl-beta-D-glucosaminyl derivative + GDP + H(+) [RHEA:14257]
  a neolactoside nLc4Cer + GDP-beta-L-fucose = a neolactoside III(3)-alpha-Fuc-nLc4Cer + GDP + H(+) [RHEA:48376]
  an alpha-Neu5Ac-(2->3)-beta-D-Gal-(1->4)-beta-D-GlcNAc-(1->3)-beta-D-Gal-(1->4)-beta-D-GlcNAc derivative + GDP-beta-L-fucose = an alpha-Neu5Ac-(2->3)-beta-D-Gal-(1->4)-beta-D-GlcNAc-(1->3)-beta-D-Gal-(1->4)-[alpha-L-Fuc-(1->3)]-beta-D-GlcNAc derivative + GDP + H(+) [RHEA:68044]
  alpha-N-glycoloylneuraminosyl-(2->3)-beta-D-galactosyl-(1->4)-N-acetyl-beta-D-glucosaminyl-(1->3)-beta-D-galactosyl-(1->4)-N-acetyl-beta-D-glucosaminyl-(1->3)-beta-D-galactosyl-(1->4)-beta-D-glucosyl-(1<->1')-ceramide + GDP-beta-L-fucose = alpha-N-glycoloylneuraminosyl-(2->3)-beta-D-galactosyl-(1->4)-N-acetyl-beta-D-glucosaminyl-(1->3)-beta-D-galactosyl-(1->4)-[alpha-L-fucosyl-(1->3)]-N-acetyl-beta-D-glucosaminyl-(1->3)-beta-D-galactosyl-(1->4)-beta-D-glucosyl-(1<->1')-ceramide + GDP + H(+) [RHEA:48388]
  alpha-D-galactosyl-(1->3)-beta-D-galactosyl-(1->4)-N-acetyl-beta-D-glucosaminyl-(1->3)-beta-D-galactosyl-(1->4)-beta-D-glucosyl-(1<->1')-ceramide + GDP-beta-L-fucose = a neolactoside IV(3)-alpha-Gal,III(3)-alpha-Fuc-nLc4Cer + GDP + H(+) [RHEA:48380]
  an alpha-L-Fuc-(1->2)-beta-D-Gal-(1->4)-beta-D-GlcNAc derivative + GDP-beta-L-fucose = an alpha-L-Fuc-(1->2)-beta-D-Gal-(1->4)-[alpha-L-Fuc-(1->3)]-beta-D-GlcNAc derivative + GDP + H(+) [RHEA:77191]
  beta-D-Gal-(1->4)-beta-D-GlcNAc-(1->3)-beta-D-Gal-(1->4)-D-Glc + GDP-beta-L-fucose = beta-D-Gal-(1->4)-[alpha-L-Fuc-(1->3)]-beta-D-GlcNAc-(1->3)-beta-D-Gal-(1->4)-D-Glc + GDP + H(+) [RHEA:77187]
Member: 4-galactosyl-N-acetylglucosaminide 3-alpha-L-fucosyltransferase (EC 2.4.1.152). Genes: LOC106607721 (A0A1S3S7Z4)
  an N-acetyl-alpha-neuraminyl-(2->3)-beta-D-galactosyl-(1->4)-N-acetyl-beta-D-glucosaminyl derivative + GDP-beta-L-fucose = an alpha-Neu5Ac-(2->3)-beta-D-Gal-(1->4)-[alpha-L-Fuc-(1->3)]-beta-D-GlcNAc derivative + GDP + H(+) [RHEA:56076]
  a beta-D-galactosyl-(1->4)-N-acetyl-beta-D-glucosaminyl derivative + GDP-beta-L-fucose = a beta-D-galactosyl-(1->4)-[alpha-L-fucosyl-(1->3)]-N-acetyl-beta-D-glucosaminyl derivative + GDP + H(+) [RHEA:14257]
  a neolactoside nLc4Cer + GDP-beta-L-fucose = a neolactoside III(3)-alpha-Fuc-nLc4Cer + GDP + H(+) [RHEA:48376]
  an alpha-Neu5Ac-(2->3)-beta-D-Gal-(1->4)-beta-D-GlcNAc-(1->3)-beta-D-Gal-(1->4)-beta-D-GlcNAc derivative + GDP-beta-L-fucose = an alpha-Neu5Ac-(2->3)-beta-D-Gal-(1->4)-beta-D-GlcNAc-(1->3)-beta-D-Gal-(1->4)-[alpha-L-Fuc-(1->3)]-beta-D-GlcNAc derivative + GDP + H(+) [RHEA:68044]
  beta-D-Gal-(1->4)-beta-D-GlcNAc-(1->3)-beta-D-Gal-(1->4)-D-Glc + GDP-beta-L-fucose = beta-D-Gal-(1->4)-[alpha-L-Fuc-(1->3)]-beta-D-GlcNAc-(1->3)-beta-D-Gal-(1->4)-D-Glc + GDP + H(+) [RHEA:77187]
  alpha-D-galactosyl-(1->3)-beta-D-galactosyl-(1->4)-N-acetyl-beta-D-glucosaminyl-(1->3)-beta-D-galactosyl-(1->4)-beta-D-glucosyl-(1<->1')-ceramide + GDP-beta-L-fucose = a neolactoside IV(3)-alpha-Gal,III(3)-alpha-Fuc-nLc4Cer + GDP + H(+) [RHEA:48380]
  alpha-N-glycoloylneuraminosyl-(2->3)-beta-D-galactosyl-(1->4)-N-acetyl-beta-D-glucosaminyl-(1->3)-beta-D-galactosyl-(1->4)-N-acetyl-beta-D-glucosaminyl-(1->3)-beta-D-galactosyl-(1->4)-beta-D-glucosyl-(1<->1')-ceramide + GDP-beta-L-fucose = alpha-N-glycoloylneuraminosyl-(2->3)-beta-D-galactosyl-(1->4)-N-acetyl-beta-D-glucosaminyl-(1->3)-beta-D-galactosyl-(1->4)-[alpha-L-fucosyl-(1->3)]-N-acetyl-beta-D-glucosaminyl-(1->3)-beta-D-galactosyl-(1->4)-beta-D-glucosyl-(1<->1')-ceramide + GDP + H(+) [RHEA:48388]
  an alpha-L-Fuc-(1->2)-beta-D-Gal-(1->4)-beta-D-GlcNAc derivative + GDP-beta-L-fucose = an alpha-L-Fuc-(1->2)-beta-D-Gal-(1->4)-[alpha-L-Fuc-(1->3)]-beta-D-GlcNAc derivative + GDP + H(+) [RHEA:77191]

Pathway: protein glycosylation (protein modification) in Salmo salar. (part 1 of 2)
